Peptidoglycan biosynthesis in Kribbella pratensis

Class: Cell wall biogenesis. Proteins placed by automatic annotation (unreviewed entries).

Member: D-alanine--D-alanine ligase (EC 6.3.2.4). Genes: ddl (EV653_8098, A0A4R8BJQ8), ddl (EV653_4690, A0A4R8C500), ddl (EV653_1677, A0A4R8CJ87), ddl (EV653_5471, A0A4V3GGB3)
  2 D-alanine + ATP = D-alanyl-D-alanine + ADP + phosphate + H(+) [RHEA:11224]
Member: UDP-N-acetylmuramate dehydrogenase (EC 1.3.1.98). Genes: murB (EV653_5702, A0A4R8BV90)
  UDP-N-acetyl-alpha-D-muramate + NADP(+) = UDP-N-acetyl-3-O-(1-carboxyvinyl)-alpha-D-glucosamine + NADPH + H(+) [RHEA:12248]
Member: glutamate racemase (EC 5.1.1.3). Genes: murI (EV653_3595, A0A4R8C1H1)
  L-glutamate = D-glutamate [RHEA:12813]
Member: UDP-N-acetylmuramoyl-L-alanine--D-glutamate ligase (EC 6.3.2.9). Genes: murD (EV653_0974, A0A4R8CI48)
  UDP-N-acetyl-alpha-D-muramoyl-L-alanine + D-glutamate + ATP = UDP-N-acetyl-alpha-D-muramoyl-L-alanyl-D-glutamate + ADP + phosphate + H(+) [RHEA:16429]
Member: UDP-N-acetylglucosamine 1-carboxyvinyltransferase (EC 2.5.1.7). Genes: murA (EV653_7854, A0A4R8BJ89)
  phosphoenolpyruvate + UDP-N-acetyl-alpha-D-glucosamine = UDP-N-acetyl-3-O-(1-carboxyvinyl)-alpha-D-glucosamine + phosphate [RHEA:18681]
Member: UDP-N-acetylmuramate--L-alanine ligase (EC 6.3.2.8). Genes: murC (EV653_0977, A0A4V3GHE5)
  UDP-N-acetyl-alpha-D-muramate + L-alanine + ATP = UDP-N-acetyl-alpha-D-muramoyl-L-alanine + ADP + phosphate + H(+) [RHEA:23372]
Member: UDP-N-acetylmuramoyl-L-alanyl-D-glutamate--2,6-diaminopimelate ligase (EC 6.3.2.13). Genes: murE (EV653_0971, A0A4R8CJN5)
  UDP-N-acetyl-alpha-D-muramoyl-L-alanyl-D-glutamate + meso-2,6-diaminopimelate + ATP = UDP-N-acetyl-alpha-D-muramoyl-L-alanyl-gamma-D-glutamyl-meso-2,6-diaminopimelate + ADP + phosphate + H(+) [RHEA:23676]
Member: UDP-N-acetylmuramoyl-tripeptide--D-alanyl-D-alanine ligase (EC 6.3.2.10). Genes: murF (EV653_0972, A0A4R8CHP0), murF (EV653_1679, A0A4R8CJG4)
  D-alanyl-D-alanine + UDP-N-acetyl-alpha-D-muramoyl-L-alanyl-gamma-D-glutamyl-meso-2,6-diaminopimelate + ATP = UDP-N-acetyl-alpha-D-muramoyl-L-alanyl-gamma-D-glutamyl-meso-2,6-diaminopimeloyl-D-alanyl-D-alanine + ADP + phosphate + H(+) [RHEA:28374]
Member: phospho-N-acetylmuramoyl-pentapeptide-transferase (EC 2.7.8.13). Genes: mraY (EV653_0973, A0A4R8CKJ3)
  UDP-N-acetyl-alpha-D-muramoyl-L-alanyl-gamma-D-glutamyl-meso-2,6-diaminopimeloyl-D-alanyl-D-alanine + di-trans,octa-cis-undecaprenyl phosphate = di-trans,octa-cis-undecaprenyl diphospho-N-acetyl-alpha-D-muramoyl-L-alanyl-D-glutamyl-meso-2,6-diaminopimeloyl-D-alanyl-D-alanine + UMP [RHEA:28386]
Member: undecaprenyldiphospho-muramoylpentapeptide beta-N-acetylglucosaminyltransferase (EC 2.4.1.227). Genes: murG (EV653_0976, A0A4R8CI17)
  di-trans,octa-cis-undecaprenyl diphospho-N-acetyl-alpha-D-muramoyl-L-alanyl-D-glutamyl-meso-2,6-diaminopimeloyl-D-alanyl-D-alanine + UDP-N-acetyl-alpha-D-glucosamine = di-trans,octa-cis-undecaprenyl diphospho-[N-acetyl-alpha-D-glucosaminyl-(1->4)]-N-acetyl-alpha-D-muramoyl-L-alanyl-D-glutamyl-meso-2,6-diaminopimeloyl-D-alanyl-D-alanine + UDP + H(+) [RHEA:31227]
Other members. Genes: EV653_4453 (A0A4R8C3M1), EV653_0834 (A0A4R8CH41), EV653_2179 (A0A4R8CLS7), EV653_3251 (A0A4R8CPI7), EV653_4450 (A0A4V3GG13)
